Q6I5I5
Organism: Oryza sativa Japonica Group

Receptors in cell-cell communication lists:
C7J409: listed by PlantPhoneDB; from orthologs
Os01g0364100: listed by PlantPhoneDB; from orthologs
Os02g0111600: listed by PlantPhoneDB; from orthologs
Os02g0807800: listed by PlantPhoneDB; from orthologs
Os03g0225700: listed by PlantPhoneDB; from orthologs
Os06g0170100: listed by PlantPhoneDB; from orthologs
Os06g0705200: listed by PlantPhoneDB; from orthologs
Os09g0561600: listed by PlantPhoneDB; from orthologs
Os09g0562600: listed by PlantPhoneDB; from orthologs
Q0DJ78: listed by PlantPhoneDB; from orthologs
Q0J111: listed by PlantPhoneDB; from orthologs
Q0J4N7: listed by PlantPhoneDB; from orthologs
Q0J9H6: listed by PlantPhoneDB; from orthologs
Q5VSC1: listed by PlantPhoneDB; from orthologs
Q5W6V9: listed by PlantPhoneDB; from orthologs
Q5Z8A9: listed by PlantPhoneDB; from orthologs
Q5Z8U0: listed by PlantPhoneDB; from orthologs
Q653C0: listed by PlantPhoneDB; from orthologs
Q653D0: listed by PlantPhoneDB; from orthologs
Q653D1: listed by PlantPhoneDB; from orthologs
Q6K1S9: listed by PlantPhoneDB; from orthologs
Q6K4J3: listed by PlantPhoneDB; from orthologs
Q6Z8Y6: listed by PlantPhoneDB; from orthologs
Q6ZK05: listed by PlantPhoneDB; from orthologs
Q6ZK06: listed by PlantPhoneDB; from orthologs
Q7XKV8: listed by PlantPhoneDB; from orthologs
Q7XMP2: listed by PlantPhoneDB; from orthologs
Q84SY9: listed by PlantPhoneDB; from orthologs